Organism: Moraxella porci DSM 25326. Proteins placed by automatic annotation (unreviewed entries).

Member: cysteine desulfurase (EC 2.8.1.7). Genes: iscS (B0681_00535, A0A1T0CVN2)
  (sulfur carrier)-H + L-cysteine = (sulfur carrier)-SH + L-alanine [RHEA:43892]

Pathway: iron-sulfur cluster biosynthesis (cofactor biosynthesis) in Moraxella porci DSM 25326.
